Organism: Trichoderma reesei QM6a. Proteins placed by automatic annotation (unreviewed entries).

Other members. Genes: amp4 (TRIREDRAFT_35522, G0RBH1), TRIREDRAFT_67484 (G0RSA7)

Pathway: IMP biosynthesis via salvage pathway (purine metabolism) in Trichoderma reesei QM6a.
